A KEGG organism pathway
Organism: Delphinus delphis (saddleback dolphin) (Eukaryotes > Animals > Mammals > Artiodactyla)
The steps and any description are KEGG's general ones. This genome's genes are matched to them by orthology.

Reaction sequence 1
1) L-Glutamate => 4-Aminobutanoate. L-Glutamate <=> 4-Aminobutanoate + CO2 (R00261, EC 4.1.1.15). Catalysed by glutamate decarboxylase: GAD2 (132419902), GAD1 (132428126), 132435771.
2) 4-Aminobutanoate <=> Succinate semialdehyde. 4-Aminobutanoate + 2-Oxoglutarate <=> Succinate semialdehyde + L-Glutamate (R01648, EC 2.6.1.19). Catalysed by 4-aminobutyrate aminotransferase / (S)-3-amino-2-methylpropionate transaminase: ABAT (132437992).
3) Succinate semialdehyde => Succinate. Succinate semialdehyde + NAD+ + H2O <=> Succinate + NADH + H+ (R00713, EC 1.2.1.24). Catalysed by succinate-semialdehyde dehydrogenase: ALDH5A1 (132432787).

Further reactions
L-Glutamate <=> Ammonia + 2-Oxoglutarate. L-Glutamate + NAD+ + H2O <=> 2-Oxoglutarate + Ammonia + NADH + H+ (R00243, EC 1.4.1.3). Catalysed by glutamate dehydrogenase (NAD(P)+): GLUD1 (132439875).
L-Glutamate <=> Ammonia + 2-Oxoglutarate. L-Glutamate + NADP+ + H2O <=> 2-Oxoglutarate + Ammonia + NADPH + H+ (R00248, EC 1.4.1.3). Catalysed by glutamate dehydrogenase (NAD(P)+): GLUD1.
L-Glutamate => L-Glutamine. ATP + L-Glutamate + Ammonia <=> ADP + Orthophosphate + L-Glutamine (R00253, EC 6.3.1.2). Catalysed by glutamine synthetase: GLUL (132440053).
L-Glutamine => Ammonia + L-Glutamate. L-Glutamine + H2O <=> L-Glutamate + Ammonia (R00256, EC 3.5.1.2, 6.3.5.5). Catalysed by glutaminase: GLS (132428483), GLS2 (132433787); carbamoyl-phosphate synthase / aspartate carbamoyltransferase / dihydroorotase: CAD (132435048).
Ammonia => Carbamoyl phosphate. 2 ATP + Ammonia + CO2 + H2O <=> 2 ADP + Orthophosphate + Carbamoyl phosphate (R00149, EC 6.3.4.16). Catalysed by carbamoyl-phosphate synthase (ammonia): CPS1 (132428392).
L-Glutamine => Carbamoyl phosphate. 2 ATP + L-Glutamine + HCO3- + H2O <=> 2 ADP + Orthophosphate + L-Glutamate + Carbamoyl phosphate (R00575, EC 6.3.5.5). Catalysed by carbamoyl-phosphate synthase / aspartate carbamoyltransferase / dihydroorotase: CAD.
2-Oxoglutaramate => 2-Oxoglutarate. 2-Oxoglutaramate + H2O <=> 2-Oxoglutarate + Ammonia (R00269, EC 3.5.1.3). Catalysed by omega-amidase: NIT2 (132424654).
L-Glutamine => D-Glucosamine 6-phosphate. L-Glutamine + D-Fructose 6-phosphate <=> L-Glutamate + D-Glucosamine 6-phosphate (R00768, EC 2.6.1.16). Catalysed by glutamine---fructose-6-phosphate transaminase (isomerizing): GFPT2 (132421912), GFPT1 (132434832).
L-Glutamine => 5-Phosphoribosylamine. 5-Phosphoribosylamine + Diphosphate + L-Glutamate <=> L-Glutamine + 5-Phospho-alpha-D-ribose 1-diphosphate + H2O (R01072, EC 2.4.2.14). Catalysed by amidophosphoribosyltransferase: PPAT (132425958).
(S)-1-Pyrroline-5-carboxylate <=> L-Glutamate. (S)-1-Pyrroline-5-carboxylate + NAD+ + 2 H2O <=> L-Glutamate + NADH + H+ (R00707, EC 1.2.1.88). Catalysed by 1-pyrroline-5-carboxylate dehydrogenase: ALDH4A1 (132427682).
(S)-1-Pyrroline-5-carboxylate <=> L-Glutamate. (S)-1-Pyrroline-5-carboxylate + NADP+ + 2 H2O <=> L-Glutamate + NADPH + H+ (R00708, EC 1.2.1.88). Catalysed by 1-pyrroline-5-carboxylate dehydrogenase: ALDH4A1.
Citrate => beta-Citryl-L-glutamate. ATP + Citrate + L-Glutamate <=> ADP + Orthophosphate + beta-Citryl-L-glutamate (R10677, EC 6.3.1.17). Catalysed by beta-citrylglutamate/N-acetylaspartylglutamate synthase: RIMKLB (132433486).
L-Alanine <=> Pyruvate. L-Alanine + 2-Oxoglutarate <=> Pyruvate + L-Glutamate (R00258, EC 2.6.1.2). Catalysed by alanine transaminase: GPT (132413339), GPT2 (132416569).
L-Alanine => Pyruvate. L-Alanine + Glyoxylate <=> Pyruvate + Glycine (R00369, EC 2.6.1.44). Catalysed by alanine-glyoxylate transaminase / (R)-3-amino-2-methylpropionate-pyruvate transaminase: AGXT2 (132423639); alanine-glyoxylate transaminase / serine-glyoxylate transaminase / serine-pyruvate transaminase: AGXT (132428251).
2-Oxosuccinamate => Oxaloacetate. 2-Oxosuccinamate + H2O <=> Oxaloacetate + Ammonia (R00348, EC 3.5.1.3). Catalysed by omega-amidase: NIT2.
L-Aspartate <=> Oxaloacetate. L-Aspartate + 2-Oxoglutarate <=> Oxaloacetate + L-Glutamate (R00355, EC 2.6.1.1). Catalysed by aspartate aminotransferase, cytoplasmic: GOT1L1 (132417587), GOT1 (132439718); aspartate aminotransferase, mitochondrial: GOT2 (132416510).
L-Aspartate => Oxaloacetate. L-Aspartate + H2O + Oxygen <=> Oxaloacetate + Ammonia + Hydrogen peroxide (R00357, EC 1.4.3.2). Catalysed by L-amino-acid oxidase: IL4I1 (132416761), 132420175.
D-Aspartate => Oxaloacetate. D-Aspartate + H2O + Oxygen <=> Oxaloacetate + Ammonia + Hydrogen peroxide (R00359, EC 1.4.3.1). Catalysed by D-aspartate oxidase: DDO (132437317).
L-Asparagine => L-Aspartate. L-Asparagine + H2O <=> L-Aspartate + Ammonia (R00485, EC 3.5.1.1). Catalysed by L-asparaginase / beta-aspartyl-peptidase: ASRGL1 (132429978).
L-Aspartate => N-Acetyl-L-aspartate. Acetyl-CoA + L-Aspartate <=> CoA + N-Acetyl-L-aspartate (R00487, EC 2.3.1.17). Catalysed by aspartate N-acetyltransferase: ASPNAT (132426214).
N-Acetyl-L-aspartate => L-Aspartate. N-Acetyl-L-aspartate + H2O <=> Acetate + L-Aspartate (R00488, EC 3.5.1.15). Catalysed by aspartoacylase: ASPA (132414950).
L-Aspartate <=> L-Asparagine. ATP + L-Aspartate + L-Glutamine + H2O <=> AMP + Diphosphate + L-Asparagine + L-Glutamate (R00578, EC 6.3.5.4). Catalysed by asparagine synthase (glutamine-hydrolysing): ASNS (132431025).
L-Aspartate => N6-(1,2-Dicarboxyethyl)-AMP. GTP + IMP + L-Aspartate <=> GDP + Orthophosphate + N6-(1,2-Dicarboxyethyl)-AMP (R01135, EC 6.3.4.4). Catalysed by adenylosuccinate synthase: ADSS2 (132414439), ADSS1 (132419948).
N6-(1,2-Dicarboxyethyl)-AMP => Fumarate. N6-(1,2-Dicarboxyethyl)-AMP <=> Fumarate + AMP (R01083, EC 4.3.2.2). Catalysed by adenylosuccinate lyase: ADSL (132434099).
L-Aspartate => N-Carbamoyl-L-aspartate. Carbamoyl phosphate + L-Aspartate <=> Orthophosphate + N-Carbamoyl-L-aspartate (R01397, EC 2.1.3.2). Catalysed by carbamoyl-phosphate synthase / aspartate carbamoyltransferase / dihydroorotase: CAD.
L-Aspartate => N-(L-Arginino)succinate. ATP + L-Citrulline + L-Aspartate <=> AMP + Diphosphate + N-(L-Arginino)succinate (R01954, EC 6.3.4.5). Catalysed by argininosuccinate synthase: ASS1 (132426994).
N-(L-Arginino)succinate => Fumarate. N-(L-Arginino)succinate <=> Fumarate + L-Arginine (R01086, EC 4.3.2.1). Catalysed by argininosuccinate lyase: ASL (132438202).
N-Acetyl-L-aspartate => N-Acetylaspartylglutamate. ATP + N-Acetyl-L-aspartate + L-Glutamate <=> ADP + Orthophosphate + N-Acetylaspartylglutamate (R10678, EC 6.3.2.41, 6.3.2.42). Catalysed by beta-citrylglutamate/N-acetylaspartylglutamate synthase: RIMKLB; N-acetylaspartylglutamate/N-acetylaspartylglutamylglutamate synthase: RIMKLA (132420123).
N-Acetylaspartylglutamate => N-Acetyl-L-aspartate. N-Acetylaspartylglutamate + H2O <=> N-Acetyl-L-aspartate + L-Glutamate (R10687, EC 3.4.17.21). Catalysed by glutamate carboxypeptidase II (folate hydrolase 1): FOLH1 (132429002).
N-Acetylaspartylglutamate => N-Acetylaspartylglutamylglutamate. ATP + N-Acetylaspartylglutamate + L-Glutamate <=> ADP + Orthophosphate + N-Acetylaspartylglutamylglutamate (R10693, EC 6.3.2.42). Catalysed by N-acetylaspartylglutamate/N-acetylaspartylglutamylglutamate synthase: RIMKLA.
N-Acetylaspartylglutamylglutamate => N-Acetylaspartylglutamate. N-Acetylaspartylglutamylglutamate + H2O <=> N-Acetylaspartylglutamate + L-Glutamate (R10688, EC 3.4.17.21). Catalysed by glutamate carboxypeptidase II (folate hydrolase 1): FOLH1.

Name of this pathway: Alanine, aspartate and glutamate metabolism - Delphinus delphis (saddleback dolphin)
KEGG pathway ddp00250
Class: Metabolism > Amino acid metabolism

Modules complete in this genome
GABA (gamma-Aminobutyrate) shunt (M00027)
